NAD biosynthesis in Blautia hansenii DSM 20583

Genome GCF_002222595.2 (Clostridia); 7 of 9 orthologous groups present.

- NadB, Aspartate oxidase (COG0029; EC 1.4.3.16): CGC63_RS08880 (WP_003020973.1, 435 aa)
- NadA, Quinolinate synthase (COG0379; EC 2.5.1.72): CGC63_RS08885 (WP_009246287.1, 302 aa)
- NadC, Nicotinate-nucleotide pyrophosphorylase (COG0157; EC 2.4.2.19): CGC63_RS08875 (WP_003020976.1, 283 aa)
- PncB, Nicotinate phosphoribosyltransferase (COG1488; EC 6.3.4.21): CGC63_RS00255 (WP_009247657.1, 487 aa)
- NadD, Nicotinate mononucleotide adenylyltransferase (COG1057; EC 2.7.7.18): CGC63_RS08480 (WP_003021147.1, 212 aa)
- NadE, NAD+ synthase (COG0171; EC 6.3.1.5): CGC63_RS12980 (WP_003022922.1, 637 aa)
- PncC, Nicotinamide mononucleotide deamidase (COG1546; EC 3.5.1.42): CGC63_RS06465 (WP_004222321.1, 160 aa)
Not found in this genome: NadR (COG1056), NadR3 (COG3172)
